# Amino acid metabolism > biosynthesis > aspartate family > aspartate-derived amino acids > methionine > salvage pathway > methylthioadenosine nucleosidase (MTN)

Organism: Phyllostachys edulis
Source: MapMan bin assignment (PLAZA 5.0)

Genes assigned to this bin (4):
- PH02Gene17107
- PH02Gene29054
- PH02Gene30479
- PH02Gene50672

Identifier: 4.1.2.2.6.4.1
Parent bin: Amino acid metabolism > biosynthesis > aspartate family > aspartate-derived amino acids > methionine > salvage pathway
